A KEGG organism pathway
Organism: Candidatus Fukatsuia symbiotica (Prokaryotes > Bacteria > Enterobacteria > Fukatsuia)
The steps and any description are KEGG's general ones. This genome's genes are matched to them by orthology.

[Reaction sequence 1 (genes listed for only part of it)]
1) D-Glucose 1-phosphate => dTDP-glucose. dTTP + D-Glucose 1-phosphate <=> Diphosphate + dTDP-glucose (R02328, EC 2.7.7.24). Catalysed by glucose-1-phosphate thymidylyltransferase: rfbA (CCS41_11825).
2) dTDP-glucose => dTDP-4-oxo-6-deoxy-D-glucose. dTDP-glucose <=> dTDP-4-oxo-6-deoxy-D-glucose + H2O (R06513, EC 4.2.1.46). Catalysed by dTDP-glucose 4,6-dehydratase: rfbB (CCS41_11820).
3) dTDP-4-oxo-6-deoxy-D-glucose => dTDP-4-dehydro-beta-L-rhamnose. Reaction R06514. No gene is listed for this step.
4) dTDP-4-dehydro-beta-L-rhamnose => dTDP-L-rhamnose. Reaction R02777. No gene is listed for this step.

[Compounds on the reference map, across all species]
D-Glucose 1-phosphate; dTDP-4-dehydro-beta-L-rhamnose; dTDP-glucose; dTDP-6-deoxy-beta-L-talose; dTDP-L-rhamnose; dTDP-4-amino-4,6-dideoxy-D-glucose; dTDP-D-glucuronate; dTDP-3,4-dioxo-2,6-dideoxy-D-glucose; dTDP-D-fucose; dTDP-4-dimethylamino-4,6-dideoxy-5-C-methyl-D-allose; dTDP-4-oxo-5-C-methyl-L-rhamnose; dTDP-4-amino-4,6-dideoxy-5-C-methyl-D-allose; dTDP-4-oxo-6-deoxy-D-glucose; dTDP-3-oxo-6-deoxy-D-glucose; dTDP-3-oxo-4,6-dideoxy-D-glucose; dTDP-3-amino-3,4,6-trideoxy-D-glucose; dTDP-D-desosamine; dTDP-6-deoxy-D-allose; dTDP-3-methyl-4-oxo-2,6-dideoxy-L-allose; dTDP-L-mycarose; Maltol; dTDP-L-megosamine; dTDP-L-olivose; dTDP-L-oleandrose; dTDP-4-oxo-2,6-dideoxy-D-glucose; dTDP-3-amino-3,6-dideoxy-D-glucose; dTDP-4-oxo-6-deoxy-D-allose; dTDP-4-oxo-2,6-dideoxy-L-mannose; dTDP-4-oxo-2,6-dideoxy-D-allose; dTDP-D-mycaminose; dTDP-3-amino-2,3,6-trideoxy-4-keto-D-glucose; dTDP-5-dimethyl-L-lyxose; dTDP-3-oxo-2,6-dideoxy-D-glucose; dTDP-2,6-dideoxy-D-kanosamine; dTDP-D-angolosamine; dTDP-4-oxo-2,3,6-trideoxy-D-glucose; dTDP-4-amino-2,3,4,6-tetradeoxy-D-glucose; dTDP-D-forosamine; dTDP-3-methyl-4-oxo-2,6-dideoxy-D-glucose; dTDP-3-amino-3,6-dideoxy-alpha-D-galactopyranose; dTDP-3-dimethylamino-3,6-dideoxy-alpha-D-galactopyranose; dTDP-3-dehydro-6-deoxy-alpha-D-galactopyranose; dTDP-3-acetamido-3,6-dideoxy-alpha-D-galactopyranose; dTDP-alpha-D-fucofuranose; dTDP-3-O-methyl-4-oxo-2,6-dideoxy-L-mannose; dTDP-3-N,N-dimethylamino-2,3,6-trideoxy-4-keto-D-glucose; dTDP-3-N,N-dimethylamino-4-oxo-2,3,6-trideoxy-L-allose; dTDP-4-hydroxyamino-4,6-dideoxy-alpha-D-glucose; dTDP-4-deoxy-4-thio-alpha-D-digitoxose; dTDP-3-O-methyl-beta-L-rhamnose; dTDP-4-oxo-alpha-D-xylose; dTDP-4-oxo-2-deoxy-alpha-D-pentos-2-ene; dTDP-4-oxo-2-deoxy-beta-L-xylose; dTDP-4-amino-2,4-dideoxy-beta-L-xylose; dTDP-4-methylamino-2,4-dideoxy-beta-L-xylose; dTDP-4-ethylamino-3-O-methyl-2,4-dideoxy-L-threo-pentopyranose; dTDP-3-methyl-4-oxo-alpha-D-ribopyranose; dTDP-madurosamine

Name of this pathway: Polyketide sugar unit biosynthesis - Candidatus Fukatsuia symbiotica
KEGG pathway fsm00523
Class: Metabolism > Metabolism of terpenoids and polyketides

[Related pathways]
* Amino sugar and nucleotide sugar metabolism; Streptomycin biosynthesis
